One subsystem of 16bestgem Nannochloropsis gaditana, a genome-scale metabolic model of Microchloropsis gaditana: 4 reactions and 17 genes.

- a [procollagen]-L-proline + 2-oxoglutarate + dioxygen => a [procollagen] trans 4-hyroxy-L-proline + succinate + CO2 in the cytosol. collagen proline hydroxylase, encoded by (Naga_100022g4) or (Naga_100052g13) or (Naga_101456g1) or (Naga_100090g13) or (Naga_100020g63) or (Naga_100002g145) or (Naga_100021g38 and Naga_100063g19) or (Naga_100013g87 and Naga_100081g21) or (Naga_100674g4) or (Naga_100005g62) or (Naga_100021g38) or (Naga_100071g8).
- a [procollagen]-L-lysine + dioxygen + 2-oxoglutarate => a [procollagen]-(5R)-5-hydroxy-L-lysine + CO2 + succinate in the cytosol. bifunctional arginine demethylase and lysyl-hydroxylase psr, encoded by (Naga_100013g45) or (Naga_102557g1) or (Naga_100080g27).
- UDP-α-D-galactose + a [procollagen]-(5R)-5-hydroxy-L-lysine => a [procollagen]-(5R)-5-O-(β-D-galactosyloxy)-L-lysine + H+ + UDP in the cytosol. UDP galactose-collagen galactosyltransferase, encoded by (Naga_100013g36) or (Naga_100013g45) or (Naga_102557g1).
- UDP-α-D-glucose + a [procollagen]-(5R)-5-O-(β-D-galactosyloxy)-L-lysine => a [procollagen]-(5R)-5-O-[α-D-glucosyl-(1→2)-β-D-galactosyl]-5-hydroxy-L-lysine + UDP + H+ in the cytosol. UDP-glucose-collagenglucosyltransferase, encoded by (Naga_100013g45) or (Naga_102557g1).

Subsystem: procollagen hydroxylation and glycosylation